4-aminobutanoate degradation in Amborella trichopoda

Class: Amino-acid degradation. Proteins placed by automatic annotation (unreviewed entries).

Member: succinate-semialdehyde dehydrogenase (NAD(+)) (EC 1.2.1.24); succinate-semialdehyde dehydrogenase [NAD(P)(+)] (EC 1.2.1.16). Genes: AMTR_s00004p00210450 (W1NF04)
  succinate semialdehyde + NAD(+) + H2O = succinate + NADH + 2 H(+) [RHEA:13217]
